Alpha-glycerophosphate cycle in Amblyomma parvum

Class: Phospholipid metabolism. Proteins placed by automatic annotation (unreviewed entries).

Member: glycerol-3-phosphate dehydrogenase (NAD(+)) (EC 1.1.1.8). Genes: A0A023FZ76
  sn-glycerol 3-phosphate + NAD(+) = dihydroxyacetone phosphate + NADH + H(+) [RHEA:11092]
